Organism: Fulvimarina pelagi HTCC2506. Proteins placed by automatic annotation (unreviewed entries).

Sub-pathway: GMP from guanine
Step 1 of 1: hypoxanthine phosphoribosyltransferase (EC 2.4.2.8); xanthine phosphoribosyltransferase (EC 2.4.2.22). Genes: gpt (FP2506_05866, Q0G7M3)
  IMP + diphosphate = hypoxanthine + 5-phospho-alpha-D-ribose 1-diphosphate [RHEA:17973]
  GMP + diphosphate = guanine + 5-phospho-alpha-D-ribose 1-diphosphate [RHEA:25424]
  XMP + diphosphate = xanthine + 5-phospho-alpha-D-ribose 1-diphosphate [RHEA:10800]

Pathway: GMP biosynthesis via salvage pathway (purine metabolism) in Fulvimarina pelagi HTCC2506.
